EMBL GEMs Bradyrhizobium erythrophlei GAS478: Fatty acid activation
Organism: Bradyrhizobium erythrophlei GAS478
3 reactions and 6 genes.
The model file names no subsystems; reactions are grouped by the subsystem or pathway that their identifiers have in BiGG, VMH, KEGG or MetaCyc, so a group may be only a fragment of its pathway.

- ATP + Coenzyme A + Hexadecanoate (n-C16:0) → AMP + Palmitoyl-CoA (n-C16:0CoA) + Diphosphate in the cytosol. Fatty acid  CoA ligase  hexadecanoate (EC 6.2.1.3), encoded by WP_074271646.1 or WP_074271724.1 or WP_074272272.1 or WP_074272933.1 or WP_074280280.1 or WP_074281341.1.
- ATP + Coenzyme A + Hexadecenoate (n-C16:1) → AMP + Hexadecenoyl-CoA (n-C16:1CoA) + Diphosphate in the cytosol. Fatty acid  CoA ligase  hexadecenoate, encoded by WP_074271724.1 or WP_074272272.1 or WP_074281341.1.
- ATP + Coenzyme A + Octadecenoate (n-C18:1) → AMP + Octadecenoyl-CoA (n-C18:1CoA) + Diphosphate in the cytosol. Fatty acid  CoA ligase  octadecenoate, encoded by WP_074271724.1 or WP_074272272.1 or WP_074281341.1.